Phytohormone action > signalling peptides > NCRP (non-cysteine-rich-peptide) category > DVL/ROT-peptide activity > DVL/RTFL-precursor polypeptide
Oryza sativa ssp. indica, MapMan bin assignment (PLAZA 5.0)

Identifier: 11.10.1.6.1
Parent bin: Phytohormone action > signalling peptides > NCRP (non-cysteine-rich-peptide) category > DVL/ROT-peptide activity

Genes assigned to this bin (7):
OsR498G0101148100.01, OsR498G0102318100.01, OsR498G0102777400.01, OsR498G0509858900.01, OsR498G0510981800.01, OsR498G1120773300.01, OsR498G1221919700.01
